ABCC12
Organism: Homo sapiens

Predicted complexes listed under this subunit:
NPAS3, ABCC12 [hu.MAP3]
ABCC12, ABCC11 [hu.MAP3]
NPAS3, ABCC12, ABCC11 [hu.MAP3]